# Nicotinate and nicotinamide metabolism - Pseudanabaena galeata
KEGG pathway pgx00760
Organism: Pseudanabaena galeata (Prokaryotes > Bacteria > Cyanobacteriota > Pseudanabaena)
Derived from the reference map by orthology, which does not show that the pathway is active here.
Only part of this genome's gene assignments is listed here.
Class: Metabolism > Metabolism of cofactors and vitamins

NAD biosynthesis, aspartate => quinolinate => NAD (module M00115, partly present)
Step 1: L-Aspartate => Iminoaspartate. L-Aspartate + Oxygen <=> Iminoaspartate + Hydrogen peroxide (R00481, EC 1.4.3.16). Catalysed by L-aspartate oxidase: nadB (OA858_09170).
Step 2: Iminoaspartate => Quinolinate. Quinolinate + 2 H2O + Orthophosphate <=> Iminoaspartate + Glycerone phosphate (R04292, EC 2.5.1.72). Catalysed by quinolinate synthase: nadA (OA858_19465).
Step 3: Quinolinate => Nicotinate D-ribonucleotide. Nicotinate D-ribonucleotide + Diphosphate + CO2 <=> Quinolinate + 5-Phospho-alpha-D-ribose 1-diphosphate (R03348, EC 2.4.2.19). Catalysed by nicotinate-nucleotide pyrophosphorylase (carboxylating): nadC (OA858_03395).
Step 4: Nicotinate D-ribonucleotide <=> Deamino-NAD+. Reaction R03005.
Step 5: Deamino-NAD+ => NAD+. Reaction R00189 or R00257.

Further reactions
  Succinate semialdehyde => Succinate. Succinate semialdehyde + NAD+ + H2O <=> Succinate + NADH + H+ (R00713, EC 1.2.1.16). Catalysed by succinate-semialdehyde dehydrogenase / glutarate-semialdehyde dehydrogenase: OA858_21015.
  Succinate semialdehyde => Succinate. Succinate semialdehyde + NADP+ + H2O <=> Succinate + NADPH + H+ (R00714, EC 1.2.1.16, 1.2.1.79). Catalysed by succinate-semialdehyde dehydrogenase / glutarate-semialdehyde dehydrogenase: OA858_21015.
  Nicotinate D-ribonucleotide => Nicotinate D-ribonucleoside. Nicotinate D-ribonucleotide + H2O <=> Nicotinate D-ribonucleoside + Orthophosphate (R03346, EC 3.1.3.5). Catalysed by 5'/3'-nucleotidase: surE (OA858_22425); 5'-nucleotidase / UDP-sugar diphosphatase: OA858_20720.
  Nicotinamide D-ribonucleotide => Nicotinamide-beta-riboside. Nicotinamide D-ribonucleotide + H2O <=> Nicotinamide-beta-riboside + Orthophosphate (R02323, EC 3.1.3.5). Catalysed by 5'/3'-nucleotidase: surE; 5'-nucleotidase / UDP-sugar diphosphatase: OA858_20720.
